Pathway: Lysine degradation - Echinicola strongylocentroti
KEGG pathway est00310
Organism: Echinicola strongylocentroti (Prokaryotes > Bacteria > Bacteroidota > Echinicola)
Projected from a reference pathway through KEGG orthologs, so not all of it need apply to this organism.
Class: Metabolism > Amino acid metabolism

Reactions
* (S)-2-Hydroxyglutarate => 2-Oxoglutarate. (S)-2-Hydroxyglutarate + Quinone <=> 2-Oxoglutarate + Hydroquinone (R12217, EC 1.1.5.13). Catalysed by (S)-2-hydroxyglutarate dehydrogenase: DN752_23105.
* Glutaryl-CoA => Crotonoyl-CoA. Glutaryl-CoA + Electron-transferring flavoprotein <=> Crotonoyl-CoA + Reduced electron-transferring flavoprotein + CO2 (R02488, EC 1.3.8.6). Catalysed by glutaryl-CoA dehydrogenase: DN752_10035, DN752_21655.
* Acetoacetyl-CoA => Acetyl-CoA. 2 Acetyl-CoA <=> CoA + Acetoacetyl-CoA (R00238, EC 2.3.1.9). Catalysed by acetyl-CoA C-acetyltransferase: DN752_01875.
* L-2-Aminoadipate 6-semialdehyde <=> L-2-Aminoadipate (R13037). Catalysed by L-aminoadipate-semialdehyde dehydrogenase: DN752_09005.
* [Dihydrolipoyllysine-residue succinyltransferase] S-glutaryldihydrolipoyllysine => Glutaryl-CoA. Glutaryl-CoA + Enzyme N6-(dihydrolipoyl)lysine <=> CoA + [Dihydrolipoyllysine-residue succinyltransferase] S-glutaryldihydrolipoyllysine (R02571, EC 2.3.1.61). Catalysed by 2-oxoglutarate dehydrogenase E2 component (dihydrolipoamide succinyltransferase): DN752_10210, DN752_18215.
* Enzyme N6-(dihydrolipoyl)lysine => Enzyme N6-(lipoyl)lysine. Enzyme N6-(dihydrolipoyl)lysine + NAD+ <=> Enzyme N6-(lipoyl)lysine + NADH + H+ (R07618, EC 1.8.1.4). Catalysed by dihydrolipoyl dehydrogenase: lpdA (DN752_06195), lpdA (DN752_10200).
* 4-Trimethylammoniobutanal => 4-Trimethylammoniobutanoate. 4-Trimethylammoniobutanal + NAD+ + H2O <=> 4-Trimethylammoniobutanoate + NADH + H+ (R03283, EC 1.2.1.3). Catalysed by aldehyde dehydrogenase (NAD+): DN752_13460.
